Tetrahydrofolate biosynthesis in Saccharothrix ecbatanensis

Class: Cofactor biosynthesis. Proteins placed by automatic annotation (unreviewed entries).

Sub-pathway: 2-amino-4-hydroxy-6-hydroxymethyl-7,8-dihydropteridine diphosphate from 7,8-dihydroneopterin triphosphate
Step 3 of 4: dihydroneopterin aldolase (EC 4.1.2.25). Genes: F4560_006941 (A0A7W9HSE2)
  7,8-dihydroneopterin = 6-hydroxymethyl-7,8-dihydropterin + glycolaldehyde [RHEA:10540]
Step 4 of 4: 2-amino-4-hydroxy-6-hydroxymethyldihydropteridine diphosphokinase (EC 2.7.6.3). Genes: F4560_006942 (A0A7W9HSI3)
  6-hydroxymethyl-7,8-dihydropterin + ATP = (7,8-dihydropterin-6-yl)methyl diphosphate + AMP + H(+) [RHEA:11412]

Sub-pathway: 7,8-dihydrofolate from 2-amino-4-hydroxy-6-hydroxymethyl-7,8-dihydropteridine diphosphate and 4-aminobenzoate
Step 1 of 2: dihydropteroate synthase (EC 2.5.1.15). Genes: F4560_006940 (A0A7W9HRJ8)
  (7,8-dihydropterin-6-yl)methyl diphosphate + 4-aminobenzoate = 7,8-dihydropteroate + diphosphate [RHEA:19949]

Not placed at a step:
Other members. Genes: F4560_007475 (A0A7W9HSI7)
